Organism: uncultured Candidatus Poseidoniales archaeon, genome GCA_000246735.1 (Thermoplasmatota); 3 of 14 orthologous groups of one pathway present.

- ArlJ, Archaellum membrane component ArlJ/FlaJ (COG1955): MG2_1439 (EHR77027.1, 607 aa), MG2_1556 (EHR77144.1, 339 aa)
- ArlH, Archaellum ATP-binding component ArlH/FlaH (COG2874): MG2_1441 (EHR77029.1, 242 aa)
- ArlG, Archaellum component ArlG, ArlG/FlaF/FlaG flagellin family (COG3354): MG2_1442 (EHR77030.1, 163 aa)
Not found in this genome: ArlA (COG1681), ArlD (COG3351), ArlC (COG3352), ArlF (COG3353), AbfR1 (COG3355), ArnR (COG4742), ArlK (COG6082), ArlX (COG6090), CheF (COG2469), EarA (COG3373), TbsP (COG6084)

Pathway or system: Archaella.
